Folate biosynthesis - Nitrospira moscoviensis
KEGG pathway nmv00790
Organism: Nitrospira moscoviensis (Prokaryotes > Bacteria > Nitrospirota > Nitrospira)
Derived from the reference map by orthology, which does not show that the pathway is active here.
Class: Metabolism > Metabolism of cofactors and vitamins

## PreQ1 biosynthesis, GTP => 7-Aminomethyl-7-deazaguanine (module M00988, complete in this genome)
Step 1: GTP => Formamidopyrimidine nucleoside triphosphate. GTP + H2O <=> Formamidopyrimidine nucleoside triphosphate (R00428, EC 3.5.4.16). Catalysed by GTP cyclohydrolase IA: folE (NITMOv2_4060).
Step 2: Formamidopyrimidine nucleoside triphosphate => 2,5-Diaminopyrimidine nucleoside triphosphate. Formamidopyrimidine nucleoside triphosphate + H2O <=> 2,5-Diaminopyrimidine nucleoside triphosphate + Formate (R05046, EC 3.5.4.16). Catalysed by GTP cyclohydrolase IA: folE.
Step 3: 2,5-Diaminopyrimidine nucleoside triphosphate <=> 2,5-Diamino-6-(5'-triphosphoryl-3',4'-trihydroxy-2'-oxopentyl)-amino-4-oxopyrimidine (R05048, EC 3.5.4.16). Catalysed by GTP cyclohydrolase IA: folE.
Step 4: 2,5-Diamino-6-(5'-triphosphoryl-3',4'-trihydroxy-2'-oxopentyl)-amino-4-oxopyrimidine => 7,8-Dihydroneopterin 3'-triphosphate. 7,8-Dihydroneopterin 3'-triphosphate + H2O <=> 2,5-Diamino-6-(5'-triphosphoryl-3',4'-trihydroxy-2'-oxopentyl)-amino-4-oxopyrimidine (R04639, EC 3.5.4.16). Catalysed by GTP cyclohydrolase IA: folE.
Step 5: 7,8-Dihydroneopterin 3'-triphosphate => 6-Carboxy-5,6,7,8-tetrahydropterin. 7,8-Dihydroneopterin 3'-triphosphate + H2O <=> 6-Carboxy-5,6,7,8-tetrahydropterin + Acetaldehyde + Triphosphate (R09959, EC 4.1.2.50). Catalysed by 6-pyruvoyltetrahydropterin/6-carboxytetrahydropterin synthase: PTS (NITMOv2_4061), NITMOv2_4338.
Step 6: 6-Carboxy-5,6,7,8-tetrahydropterin => 7-Carboxy-7-carbaguanine. 6-Carboxy-5,6,7,8-tetrahydropterin <=> 7-Carboxy-7-carbaguanine + Ammonia (R10002, EC 4.3.99.3). Catalysed by 7-carboxy-7-deazaguanine synthase: queE (NITMOv2_0178).
Step 7: 7-Carboxy-7-carbaguanine => 7-Cyano-7-carbaguanine. 2 ATP + Ammonia + 7-Carboxy-7-carbaguanine <=> 2 AMP + 2 Diphosphate + 7-Cyano-7-carbaguanine (R09978, EC 6.3.4.20). Catalysed by 7-cyano-7-deazaguanine synthase: queC (NITMOv2_1144).
Step 8: 7-Cyano-7-carbaguanine => 7-Aminomethyl-7-carbaguanine. 7-Aminomethyl-7-carbaguanine + 2 NADP+ <=> 7-Cyano-7-carbaguanine + 2 NADPH + 2 H+ (R07605, EC 1.7.1.13). Catalysed by 7-cyano-7-deazaguanine reductase: queF (NITMOv2_0676).

## Tetrahydrofolate biosynthesis, GTP => THF (module M00126, partly present)
Step 1: GTP => Formamidopyrimidine nucleoside triphosphate. Reaction R00428 (folE), as in step 1 of module M00988.
Step 2: Formamidopyrimidine nucleoside triphosphate => 2,5-Diaminopyrimidine nucleoside triphosphate. Reaction R05046 (folE), as in step 2 of module M00988.
Step 3: 2,5-Diaminopyrimidine nucleoside triphosphate => 2,5-Diamino-6-(5'-triphosphoryl-3',4'-trihydroxy-2'-oxopentyl)-amino-4-oxopyrimidine. Reaction R05048 (folE), as in step 3 of module M00988.
Step 4: 2,5-Diamino-6-(5'-triphosphoryl-3',4'-trihydroxy-2'-oxopentyl)-amino-4-oxopyrimidine => 7,8-Dihydroneopterin 3'-triphosphate. Reaction R04639 (folE), as in step 4 of module M00988.
Step 5: 7,8-Dihydroneopterin 3'-triphosphate => Dihydroneopterin phosphate. Reaction R04638. No gene is listed for this step.
Step 6: Dihydroneopterin phosphate => 7,8-Dihydroneopterin. Reaction R04621. No gene is listed for this step.
Alternative to steps 5-6: 7,8-Dihydroneopterin 3'-triphosphate => 7,8-Dihydroneopterin. 7,8-Dihydroneopterin 3'-triphosphate + 3 H2O <=> 7,8-Dihydroneopterin + 3 Orthophosphate (R04620, EC 3.1.3.1). Catalysed by alkaline phosphatase D: NITMOv2_0926.
Step 7: 7,8-Dihydroneopterin => 6-(Hydroxymethyl)-7,8-dihydropterin. Reaction R03504. No gene is listed for this step.
Step 8: 6-(Hydroxymethyl)-7,8-dihydropterin => 6-Hydroxymethyl-7,8-dihydropterin diphosphate. ATP + 6-(Hydroxymethyl)-7,8-dihydropterin <=> AMP + 6-Hydroxymethyl-7,8-dihydropterin diphosphate (R03503, EC 2.7.6.3). Catalysed by 2-amino-4-hydroxy-6-hydroxymethyldihydropteridine diphosphokinase: folK (NITMOv2_0419).
Step 9: From the product of step 7: 6-(Hydroxymethyl)-7,8-dihydropterin => Dihydropteroate. 6-(Hydroxymethyl)-7,8-dihydropterin + 4-Aminobenzoate <=> Dihydropteroate + H2O (R03066, EC 2.5.1.15). Catalysed by dihydropteroate synthase: folP (NITMOv2_1781).
Step 10: From the product of step 8: 6-Hydroxymethyl-7,8-dihydropterin diphosphate => Dihydropteroate. 6-Hydroxymethyl-7,8-dihydropterin diphosphate + 4-Aminobenzoate <=> Diphosphate + Dihydropteroate (R03067, EC 2.5.1.15). Catalysed by dihydropteroate synthase: folP.
Step 11: Dihydropteroate => Dihydrofolate. ATP + Dihydropteroate + L-Glutamate <=> ADP + Orthophosphate + Dihydrofolate (R02237, EC 6.3.2.12, 6.3.2.17). Catalysed by dihydrofolate synthase / folylpolyglutamate synthase: folC (NITMOv2_1442), NITMOv2_2962, NITMOv2_3290.
Step 12: Dihydrofolate <=> Tetrahydrofolate. Reaction R00936 or R00939. No gene is listed for this step.

## Further reactions
GTP => 2,5-Diamino-6-(5-phospho-D-ribosylamino)pyrimidin-4(3H)-one. GTP + 4 H2O <=> Formate + 2,5-Diamino-6-(5-phospho-D-ribosylamino)pyrimidin-4(3H)-one + 2 Orthophosphate (R00425, EC 3.5.4.25). Catalysed by 3,4-dihydroxy 2-butanone 4-phosphate synthase / GTP cyclohydrolase II: ribBA (NITMOv2_1297).
7,8-Dihydroneopterin 3'-triphosphate => 6-Pyruvoyltetrahydropterin. 7,8-Dihydroneopterin 3'-triphosphate <=> 6-Pyruvoyltetrahydropterin + Triphosphate (R04286, EC 4.2.3.12). Catalysed by 6-pyruvoyltetrahydropterin/6-carboxytetrahydropterin synthase: PTS, NITMOv2_4338.
GTP => (8S)-3',8-Cyclo-7,8-dihydroguanosine 5'-triphosphate. GTP + S-Adenosyl-L-methionine + Reduced acceptor <=> (8S)-3',8-Cyclo-7,8-dihydroguanosine 5'-triphosphate + 5'-Deoxyadenosine + L-Methionine + Acceptor (R09394, EC 4.1.99.22). Catalysed by GTP 3',8-cyclase: moaA (NITMOv2_1439).
(8S)-3',8-Cyclo-7,8-dihydroguanosine 5'-triphosphate => Precursor Z. (8S)-3',8-Cyclo-7,8-dihydroguanosine 5'-triphosphate + H2O <=> Precursor Z + Diphosphate (R11372, EC 4.6.1.17). Catalysed by cyclic pyranopterin monophosphate synthase: moaC (NITMOv2_1437).
Tetrahydrofolate <=> THF-L-glutamate. ATP + Tetrahydrofolate + L-Glutamate <=> ADP + Orthophosphate + THF-L-glutamate (R00942, EC 6.3.2.17). Catalysed by dihydrofolate synthase / folylpolyglutamate synthase: folC, NITMOv2_2962, NITMOv2_3290.
4a-Hydroxytetrahydrobiopterin => Dihydrobiopterin. 4a-Hydroxytetrahydrobiopterin <=> Dihydrobiopterin + H2O (R04734, EC 4.2.1.96). Catalysed by 4a-hydroxytetrahydrobiopterin dehydratase: NITMOv2_0037.
Chorismate => 4-Amino-4-deoxychorismate. Chorismate + L-Glutamine <=> 4-Amino-4-deoxychorismate + L-Glutamate (R01716, EC 2.6.1.85). Catalysed by para-aminobenzoate synthetase component I: pabB (NITMOv2_4183).
THF-polyglutamate <=> THF-polyglutamate. ATP + THF-polyglutamate(n) + L-Glutamate <=> ADP + Orthophosphate + THF-polyglutamate(n+1) (R04241, EC 6.3.2.17). Catalysed by dihydrofolate synthase / folylpolyglutamate synthase: folC, NITMOv2_2962, NITMOv2_3290.

## Other genes on the map
[EC:3.1.3.1]

## Compounds on the reference map, across all species
GTP; Tetrahydrofolate; 5-Phospho-alpha-D-ribose 1-diphosphate; 4-Hydroxybenzoate; Chorismate; Glycolaldehyde; Dihydrobiopterin; Tetrahydrobiopterin; Dihydrofolate; Folate; 4-Aminobenzoate; Sepiapterin; Dihydropteroate; 5,6,7,8-Tetrahydromethanopterin; 6-(Hydroxymethyl)-7,8-dihydropterin; 2,5-Diamino-6-(5-phospho-D-ribosylamino)pyrimidin-4(3H)-one; Pyrimidodiazepine; 7,8-Dihydrobiopterin; THF-polyglutamate; 6-Pyruvoyltetrahydropterin; 6-Lactoyl-5,6,7,8-tetrahydropterin; 6-Hydroxymethyl-7,8-dihydropterin diphosphate; 7,8-Dihydroneopterin; 7,8-Dihydroneopterin 3'-triphosphate; Formamidopyrimidine nucleoside triphosphate; 2,5-Diaminopyrimidine nucleoside triphosphate; Molybdopterin; Dihydroneopterin phosphate; Neopterin; 7,8-Dihydromethanopterin; 2,5-Diamino-6-(5'-triphosphoryl-3',4'-trihydroxy-2'-oxopentyl)-amino-4-oxopyrimidine; Biopterin; THF-L-glutamate; 4-Amino-4-deoxychorismate; 4a-Hydroxytetrahydrobiopterin; 7-Cyano-7-carbaguanine; 7-Aminomethyl-7-carbaguanine; Molybdoenzyme molybdenum cofactor; Precursor Z; Tetrahydrosarcinapterin; Adenylated molybdopterin; Guanylyl molybdenum cofactor; 6-Carboxy-5,6,7,8-tetrahydropterin; 7-Carboxy-7-carbaguanine; L-threo-Tetrahydrobiopterin; 4-(beta-D-Ribofuranosyl)aniline 5'-phosphate; N-[(7,8-Dihydropterin-6-yl)methyl]-4-(beta-D-ribofuranosyl)aniline 5'-phosphate; 7,8-Dihydroneopterin 2'-phosphate; 7,8-Dihydroneopterin 2',3'-cyclic phosphate; 5,6,7,8-Tetrahydromonapterin; 7,8-Dihydromonapterin; 7,8-Dihydroxanthopterin; 7,8-Dihydromonapterin 3'-triphosphate; 4-(beta-D-Ribofuranosyl)phenol 5'-phosphate; (8S)-3',8-Cyclo-7,8-dihydroguanosine 5'-triphosphate; Cytidylyl molybdenum cofactor; Thio-molybdenum cofactor; 6-(1'-Hydroxy-2'-oxopropyl)-tetrahydropterin

## Modules complete in this genome
Molybdenum cofactor biosynthesis, GTP => molybdenum cofactor (M00880)
PreQ1 biosynthesis, GTP => 7-Aminomethyl-7-deazaguanine (M00988)

## Related pathways
Purine metabolism; Benzoate degradation; Phenylalanine, tyrosine and tryptophan biosynthesis; One carbon pool by folate; Methane metabolism
